# Lysine biosynthesis - Lutibacter profundi
KEGG pathway lut00300
Organism: Lutibacter profundi (Prokaryotes > Bacteria > Bacteroidota > Lutibacter)
Projected from a reference pathway through KEGG orthologs, so not all of it need apply to this organism.
Class: Metabolism > Amino acid metabolism

Lysine biosynthesis, DAP aminotransferase pathway, aspartate => lysine (module M00527, complete in this genome)
1. L-Aspartate => 4-Phospho-L-aspartate. ATP + L-Aspartate <=> ADP + 4-Phospho-L-aspartate (R00480, EC 2.7.2.4). Catalysed by aspartate kinase: Lupro_07745, Lupro_09435; bifunctional aspartokinase / homoserine dehydrogenase 1: Lupro_01895, Lupro_06380.
2. 4-Phospho-L-aspartate => L-Aspartate 4-semialdehyde. L-Aspartate 4-semialdehyde + Orthophosphate + NADP+ <=> 4-Phospho-L-aspartate + NADPH + H+ (R02291, EC 1.2.1.11). Catalysed by aspartate-semialdehyde dehydrogenase: Lupro_08390.
3. L-Aspartate 4-semialdehyde => (2S,4S)-4-Hydroxy-2,3,4,5-tetrahydrodipicolinate. L-Aspartate 4-semialdehyde + Pyruvate <=> (2S,4S)-4-Hydroxy-2,3,4,5-tetrahydrodipicolinate + H2O (R10147, EC 4.3.3.7). Catalysed by 4-hydroxy-tetrahydrodipicolinate synthase: Lupro_00170.
4. (2S,4S)-4-Hydroxy-2,3,4,5-tetrahydrodipicolinate => 2,3,4,5-Tetrahydrodipicolinate. 2,3,4,5-Tetrahydrodipicolinate + NAD+ + H2O <=> (2S,4S)-4-Hydroxy-2,3,4,5-tetrahydrodipicolinate + NADH + H+ (R04198, EC 1.17.1.8). Catalysed by 4-hydroxy-tetrahydrodipicolinate reductase: Lupro_12805. Alternatively: 2,3,4,5-Tetrahydrodipicolinate + NADP+ + H2O <=> (2S,4S)-4-Hydroxy-2,3,4,5-tetrahydrodipicolinate + NADPH + H+ (R04199, EC 1.17.1.8). Catalysed by 4-hydroxy-tetrahydrodipicolinate reductase: Lupro_12805.
5. 2,3,4,5-Tetrahydrodipicolinate <=> LL-2,6-Diaminoheptanedioate. LL-2,6-Diaminoheptanedioate + 2-Oxoglutarate <=> 2,3,4,5-Tetrahydrodipicolinate + L-Glutamate + H2O (R07613, EC 2.6.1.83). Catalysed by LL-diaminopimelate aminotransferase: Lupro_06130.
6. LL-2,6-Diaminoheptanedioate <=> meso-2,6-Diaminoheptanedioate (R02735, EC 5.1.1.7). Catalysed by diaminopimelate epimerase: Lupro_00035.
7. meso-2,6-Diaminoheptanedioate => L-Lysine. meso-2,6-Diaminoheptanedioate <=> L-Lysine + CO2 (R00451, EC 4.1.1.20). Catalysed by diaminopimelate decarboxylase: Lupro_01900, Lupro_02630.

Lysine biosynthesis, succinyl-DAP pathway, aspartate => lysine (module M00016, partly present)
1. L-Aspartate => 4-Phospho-L-aspartate. Reaction R00480 (Lupro_07745, Lupro_09435, Lupro_01895, Lupro_06380), as in step 1 of module M00527.
2. 4-Phospho-L-aspartate => L-Aspartate 4-semialdehyde. Reaction R02291 (Lupro_08390), as in step 2 of module M00527.
3. L-Aspartate 4-semialdehyde => (2S,4S)-4-Hydroxy-2,3,4,5-tetrahydrodipicolinate. Reaction R10147 (Lupro_00170), as in step 3 of module M00527.
4. (2S,4S)-4-Hydroxy-2,3,4,5-tetrahydrodipicolinate => 2,3,4,5-Tetrahydrodipicolinate. Reaction R04198 (Lupro_12805), as in step 4 of module M00527. Alternatively: Reaction R04199 (Lupro_12805), as in step 4 of module M00527.
5. 2,3,4,5-Tetrahydrodipicolinate => N-Succinyl-2-L-amino-6-oxoheptanedioate. Succinyl-CoA + 2,3,4,5-Tetrahydrodipicolinate + H2O <=> CoA + N-Succinyl-2-L-amino-6-oxoheptanedioate (R04365, EC 2.3.1.117). Catalysed by 2,3,4,5-tetrahydropyridine-2,6-dicarboxylate N-succinyltransferase: Lupro_03975.
6. N-Succinyl-2-L-amino-6-oxoheptanedioate <=> N-Succinyl-LL-2,6-diaminoheptanedioate. N-Succinyl-LL-2,6-diaminoheptanedioate + 2-Oxoglutarate <=> N-Succinyl-2-L-amino-6-oxoheptanedioate + L-Glutamate (R04475, EC 2.6.1.17). Catalysed by acetylornithine/N-succinyldiaminopimelate aminotransferase: Lupro_01540, Lupro_10885.
7. N-Succinyl-LL-2,6-diaminoheptanedioate => LL-2,6-Diaminoheptanedioate. Reaction R02734. No gene is listed for this step.
8. LL-2,6-Diaminoheptanedioate <=> meso-2,6-Diaminoheptanedioate. Reaction R02735 (Lupro_00035), as in step 6 of module M00527.
9. meso-2,6-Diaminoheptanedioate => L-Lysine. Reaction R00451 (Lupro_01900, Lupro_02630), as in step 7 of module M00527.

Further reactions
meso-2,6-Diaminoheptanedioate => UDP-N-acetylmuramoyl-L-alanyl-gamma-D-glutamyl-meso-2,6-diaminopimelate. ATP + UDP-N-acetylmuramoyl-L-alanyl-D-glutamate + meso-2,6-Diaminoheptanedioate <=> ADP + Orthophosphate + UDP-N-acetylmuramoyl-L-alanyl-gamma-D-glutamyl-meso-2,6-diaminopimelate (R02788, EC 6.3.2.13). Catalysed by UDP-N-acetylmuramoyl-L-alanyl-D-glutamate--2,6-diaminopimelate ligase: Lupro_10995.
UDP-N-acetylmuramoyl-L-alanyl-gamma-D-glutamyl-meso-2,6-diaminopimelate => UDP-N-acetylmuramoyl-L-alanyl-D-glutamyl-6-carboxy-L-lysyl-D-alanyl-D-alanine. ATP + UDP-N-acetylmuramoyl-L-alanyl-gamma-D-glutamyl-meso-2,6-diaminopimelate + D-Alanyl-D-alanine <=> ADP + Orthophosphate + UDP-N-acetylmuramoyl-L-alanyl-D-glutamyl-6-carboxy-L-lysyl-D-alanyl-D-alanine (R04617, EC 6.3.2.10). Catalysed by UDP-N-acetylmuramoyl-tripeptide--D-alanyl-D-alanine ligase: Lupro_12255.
L-Homoserine <=> L-Aspartate 4-semialdehyde. L-Homoserine + NAD+ <=> L-Aspartate 4-semialdehyde + NADH + H+ (R01773, EC 1.1.1.3). Catalysed by bifunctional aspartokinase / homoserine dehydrogenase 1: Lupro_01895, Lupro_06380.
L-Homoserine <=> L-Aspartate 4-semialdehyde. L-Homoserine + NADP+ <=> L-Aspartate 4-semialdehyde + NADPH + H+ (R01775, EC 1.1.1.3). Catalysed by bifunctional aspartokinase / homoserine dehydrogenase 1: Lupro_01895, Lupro_06380.

Modules complete in this genome
Lysine biosynthesis, DAP aminotransferase pathway, aspartate => lysine (M00527)
